Organism: Maritimibacter fusiformis. Proteins placed by automatic annotation (unreviewed entries).

Sub-pathway: L-homocysteine from O-succinyl-L-homoserine
Step 1 of 1. Genes: metZ (FVF75_07070, A0A5D0RLF4)
  O-succinyl-L-homoserine + hydrogen sulfide = L-homocysteine + succinate [RHEA:27826]

Sub-pathway: L-homoserine from L-aspartate
Step 1 of 3: aspartate kinase (EC 2.7.2.4). Genes: FVF75_08935 (A0A5D0RKD5)
  L-aspartate + ATP = 4-phospho-L-aspartate + ADP [RHEA:23776]
Step 2 of 3: aspartate-semialdehyde dehydrogenase (EC 1.2.1.11). Genes: asd (FVF75_04730, A0A5D0RKL7)
  L-aspartate 4-semialdehyde + phosphate + NADP(+) = 4-phospho-L-aspartate + NADPH + H(+) [RHEA:24284]

Sub-pathway: O-acetyl-L-homoserine from L-homoserine
Step 1 of 1: homoserine O-acetyltransferase (EC 2.3.1.31). Genes: metAA (FVF75_10365, A0A5D0RK28)
  L-homoserine + acetyl-CoA = O-acetyl-L-homoserine + CoA [RHEA:13701]

Not placed at a step:
Other members. Genes: FVF75_10710 (A0A5D0RJ33)

Pathway: L-methionine biosynthesis via de novo pathway (amino-acid biosynthesis) in Maritimibacter fusiformis.
